SCLT1: predicted functional interactions
Reactome functional interaction network. Organism: Homo sapiens.

SCLT1 has a predicted functional interaction (classifier score) with ABLIM1 (0.89), IFT57 (0.89).